Organism: Beta vulgaris subsp. vulgaris
Source: MapMan bin assignment (MapMan store resource 534)

CERK1-LYK5 chitin receptor complex (5):
bv2_034370_zaaa, bv5_108610_jmxs, bv5_108620_fzej, bv7_157730_wzhn, bv7_166430_zjey

Chitin receptor protein kinase (1):
bv9_212820_ihpx

Protein kinase (3):
bv_003800_jpdz, bv6_150170_oqyr, bv2_045990_dtgq

MapMan bin: External stimuli response > pathogen > pattern-triggered immunity (PTI) network > fungal elicitor response
Identifier: 26.9.1.2
Parent bin: External stimuli response > pathogen > pattern-triggered immunity (PTI) network
Child terms with annotated genes: External stimuli response > pathogen > pattern-triggered immunity (PTI) network > fungal elicitor response > CERK1-LYK5 chitin receptor complex (5); External stimuli response > pathogen > pattern-triggered immunity (PTI) network > fungal elicitor response > chitin receptor protein kinase (CEBiP) (1); External stimuli response > pathogen > pattern-triggered immunity (PTI) network > fungal elicitor response > protein kinase (PBL27/RLCK185) (3)
